Lipid IV(A) biosynthesis in Segnochrobactrum spirostomi

Class: Glycolipid biosynthesis. Proteins placed by automatic annotation (unreviewed entries).

Sub-pathway: lipid IV(A) from (3R)-3-hydroxytetradecanoyl-[acyl-carrier-protein] and UDP-N-acetyl-alpha-D-glucosamine
Step 1 of 6: acyl-[acyl-carrier-protein]--UDP-N-acetylglucosamine O-acyltransferase (EC 2.3.1.129). Genes: lpxA (F0357_05085, A0A6A7XZ32)
  a (3R)-hydroxyacyl-[ACP] + UDP-N-acetyl-alpha-D-glucosamine = a UDP-3-O-[(3R)-3-hydroxyacyl]-N-acetyl-alpha-D-glucosamine + holo-[ACP] [RHEA:67812]
Step 2 of 6: UDP-3-O-acyl-N-acetylglucosamine deacetylase (EC 3.5.1.108). Genes: lpxC (F0357_14340, A0A6A7Y660)
  a UDP-3-O-[(3R)-3-hydroxyacyl]-N-acetyl-alpha-D-glucosamine + H2O = a UDP-3-O-[(3R)-3-hydroxyacyl]-alpha-D-glucosamine + acetate [RHEA:67816]
Step 6 of 6: tetraacyldisaccharide 4'-kinase (EC 2.7.1.130). Genes: lpxK (F0357_14785, A0A6A7Y899)
  a lipid A disaccharide + ATP = a lipid IVA + ADP + H(+) [RHEA:67840]
